Organism: Gallus gallus

Ligands in cell-cell communication lists:
NRXN1 (Neurexin-1 (Fragment)): listed by ConnectomeDB2025; inferred from the human pair; PMID 26776509

Receptor: LRRTM3